Organism: Oryza sativa Japonica Group
Source: MapMan bin assignment (MapMan store resource 541)

Genes assigned to this bin (3):
- LOC_Os12g33946
- q7jai6|q7jai6_orysj
- p14578|cox1_orysj

MapMan bin: Cellular respiration > oxidative phosphorylation > cytochrome c oxidase complex > core components > component COX1
Identifier: 2.4.5.1.1
Parent bin: Cellular respiration > oxidative phosphorylation > cytochrome c oxidase complex > core components
